A KEGG organism pathway
Organism: Clostridium pasteurianum DSM 525 = ATCC 6013 (Prokaryotes > Bacteria > Clostridia > Clostridium)
Genes are placed on KEGG's reference pathway by orthology. The organism may not use every step.

Reactions
* 5-Oxoproline => L-Glutamate. ATP + 5-Oxoproline + 2 H2O <=> ADP + Orthophosphate + L-Glutamate (R00251, EC 3.5.2.9). Catalysed by 5-oxoprolinase (ATP-hydrolysing) subunit A: CLPA_c39170.
* Putrescine => Spermidine. S-Adenosylmethioninamine + Putrescine <=> 5'-Methylthioadenosine + Spermidine (R01920, EC 2.5.1.16). Catalysed by spermidine synthase: speE (CLPA_c17230).
* Cadaverine => Aminopropylcadaverine. S-Adenosylmethioninamine + Cadaverine <=> 5'-Methylthioadenosine + Aminopropylcadaverine (R08359, EC 2.5.1.16). Catalysed by spermidine synthase: speE.

This pathway is Glutathione metabolism - Clostridium pasteurianum DSM 525 = ATCC 6013.
KEGG pathway cpat00480
Class: Metabolism > Metabolism of other amino acids
